One subsystem of AGORA2 Sutterella parvirubra YIT 11816, a genome-scale metabolic model of Sutterella parvirubra YIT 11816, version 2.01: 6 reactions and 7 genes.

reaction | equation | compartment | EC | gene rule | PMID
N-acetyl-L,L-diaminopimelate deacetylase | H2O + N6-Acetyl-LL-2,6-diaminoheptanedioate <-> LL-2,6-Diaminoheptanedioate + Acetate | cytosol | 3.5.1.47 | g.27712.CDS.401 or g.27712.CDS.1195 or g.27712.CDS.994 or g.27712.CDS.1973 | -
diaminopimelate epimerase | LL-2,6-Diaminoheptanedioate <-> meso-2,6-Diaminoheptanedioate | cytosol | 5.1.1.7 | g.27712.CDS.1718 | -
diaminopimelate decarboxylase | meso-2,6-Diaminoheptanedioate + H+ -> CO2 + L-lysine | cytosol | 4.1.1.20 | g.27712.CDS.267 | -
lysine decarboxylase | H+ + L-lysine -> 1,5-Diaminopentane + CO2 | cytosol | 4.1.1.18 | g.27712.CDS.614 | -
Dihydrodipicolinate reductase (NADPH), reversible | 2,3-Dihydrodipicolinate + H+ + NADPH <-> NADP+ + 2,3,4,5-Tetrahydrodipicolinate | cytosol | 1.3.1.26 | - | -
L-2-Amino-6-oxopimelate conversion to 2,3,4,5-Tetrahydrodipicolinate (spontaneous) | L-2-Amino-6-oxopimelate -> H2O + H+ + 2,3,4,5-Tetrahydrodipicolinate | cytosol | - | - | -

Subsystem: Lysine metabolism